Organism: Psychroserpens ponticola MSW6, genome GCF_023556315.2 (Bacteroidota); 6 of 7 orthologous groups of one pathway present.

- NqrA, Na+-transporting NADH:ubiquinone oxidoreductase, subunit NqrA (COG1726; EC 7.2.1.1): MUN68_RS13545 (WP_249996795.1, 449 aa)
  a ubiquinone + n Na(+)(in) + NADH + H(+) = a ubiquinol + n Na(+)(out) + NAD(+)
- NqrB, Na+-transporting NADH:ubiquinone oxidoreductase, subunit NqrB (COG1805; EC 7.2.1.1): MUN68_RS13540 (WP_249996794.1, 408 aa)
  a ubiquinone + n Na(+)(in) + NADH + H(+) = a ubiquinol + n Na(+)(out) + NAD(+)
- NqrC, Na+-transporting NADH:ubiquinone oxidoreductase, subunit NqrC (COG2869; EC 7.2.1.1): MUN68_RS13535 (WP_249996792.1, 249 aa)
  a ubiquinone + n Na(+)(in) + NADH + H(+) = a ubiquinol + n Na(+)(out) + NAD(+)
- NqrD, Na+-transporting NADH:ubiquinone oxidoreductase, subunit NqrD (COG1347; EC 7.2.1.1): MUN68_RS13530 (WP_249996789.1, 214 aa)
  a ubiquinone + n Na(+)(in) + NADH + H(+) = a ubiquinol + n Na(+)(out) + NAD(+)
- NqrE, Na+-transporting NADH:ubiquinone oxidoreductase, subunit NqrE (COG2209; EC 7.2.1.1): MUN68_RS13525 (WP_249996787.1, 238 aa)
  a ubiquinone + n Na(+)(in) + NADH + H(+) = a ubiquinol + n Na(+)(out) + NAD(+)
- NqrF, Na+-transporting NADH:ubiquinone oxidoreductase, subunit NqrF (COG2871; EC 7.2.1.1): MUN68_RS13520 (WP_249996785.1, 437 aa)
  a ubiquinone + n Na(+)(in) + NADH + H(+) = a ubiquinol + n Na(+)(out) + NAD(+)
Not found in this genome: NqrM (COG2991)

Pathway or system: Na+-translocating NADH dehydrogenase.
